Spermidine biosynthesis in Candidatus Moduliflexus flocculans

Class: Amine and polyamine biosynthesis. Proteins placed by automatic annotation (unreviewed entries).

Sub-pathway: spermidine from putrescine
Step 1 of 1: spermidine synthase (EC 2.5.1.16). Genes: speE (U14_03203, A0A081BNJ1), speE (U14_05928, A0A081BTB0)
  S-adenosyl 3-(methylsulfanyl)propylamine + putrescine = S-methyl-5'-thioadenosine + spermidine + H(+) [RHEA:12721]
